# Glycosaminoglycan degradation - Osmerus eperlanus (European smelt)
KEGG pathway oep00531
Organism: Osmerus eperlanus (European smelt) (Eukaryotes > Animals > Fishes > other Teleostei)
Projected from a reference pathway through KEGG orthologs, so not all of it need apply to this organism.
Class: Metabolism > Glycan biosynthesis and metabolism

## Heparan sulfate degradation (module M00078, complete in this genome)
Step 1: Heparan sulfate <=> (GlcA)2 (GlcN)1 (GlcNAc)1 (LIdoA)1 (S)4. Heparan sulfate + H2O <=> Heparan sulfate + G13034 (R07811, EC 3.2.1.166, 3.2.1.-). Catalysed by heparanase: hpse (134038521); heparanase 2: hpse2 (134022739).
Step 2: (GlcA)2 (GlcN)1 (GlcNAc)1 (LIdoA)1 (S)4 => (GlcA)2 (GlcN)1 (GlcNAc)1 (LIdoA)1 (S)3. G13034 + H2O <=> G13035 + Sulfate (R07812, EC 3.1.6.13). Catalysed by iduronate 2-sulfatase: ids (134032657).
Step 3: (GlcA)2 (GlcN)1 (GlcNAc)1 (LIdoA)1 (S)3 => (GlcA)2 (GlcN)1 (GlcNAc)1 (S)3. G13035 + H2O <=> G13036 + L-Iduronic acid (R07813, EC 3.2.1.76). Catalysed by L-iduronidase: idua (134011852).
Step 4: (GlcA)2 (GlcN)1 (GlcNAc)1 (S)3 => (GlcA)2 (GlcN)1 (GlcNAc)1 (S)2. G13036 + H2O <=> G13037 + Sulfate (R07814, EC 3.10.1.1). Catalysed by N-sulfoglucosamine sulfohydrolase: sgsh (134016803).
Step 5: (GlcA)2 (GlcN)1 (GlcNAc)1 (S)2 => (GlcA)2 (GlcNAc)2 (S)2. Acetyl-CoA + G13037 <=> CoA + G13038 (R07815, EC 2.3.1.78). Catalysed by heparan-alpha-glucosaminide N-acetyltransferase: si:dkey-192p21.6 (134022899), hgsnat (134033233).
Step 6: (GlcA)2 (GlcNAc)2 (S)2 => (GlcA)2 (GlcNAc)1 (S)2. G13038 + H2O <=> G13039 + N-Acetyl-D-glucosamine (R07816, EC 3.2.1.50). Catalysed by alpha-N-acetylglucosaminidase: naglu (134031780).
Step 7: (GlcA)2 (GlcNAc)1 (S)2 => (GlcA)2 (GlcNAc)1 (S)1. Reaction R07817. No gene is listed for this step.
Step 8: (GlcA)2 (GlcNAc)1 (S)1 => (GlcA)1 (GlcNAc)1 (S)1. G13040 + H2O <=> G09660 + D-Glucuronate (R07818, EC 3.2.1.31). Catalysed by beta-glucuronidase: gusb (134040130).
Step 9: (GlcA)1 (GlcNAc)1 (S)1 => (GlcA)1 (GlcNAc)1. G09660 + H2O <=> G02632 + Sulfate (R07819, EC 3.1.6.14). Catalysed by N-acetylglucosamine-6-sulfatase: gnsa (134037345), gnsb (134038647).

## Keratan sulfate degradation (module M00079, complete in this genome)
Step 1: Keratan sulfate => (Gal)2 (GlcNAc)2 (S)3. Reaction R07805. No gene is listed for this step.
Step 2: (Gal)2 (GlcNAc)2 (S)3 => (Gal)2 (GlcNAc)2 (S)2. G01945 + H2O <=> G01977 + Sulfate (R07806, EC 3.1.6.4). Catalysed by N-acetylgalactosamine-6-sulfatase: galns (134027882).
Step 3: (Gal)2 (GlcNAc)2 (S)2 => (Gal)1 (GlcNAc)2 (S)2. G01977 + H2O <=> G13073 + D-Galactose (R07807, EC 3.2.1.23). Catalysed by beta-galactosidase: glb1 (134033232).
Step 4: (Gal)1 (GlcNAc)2 (S)2 => (Gal)1 (GlcNAc)2 (S)1. G13073 + H2O <=> G13074 + Sulfate (R07808, EC 3.1.6.14). Catalysed by N-acetylglucosamine-6-sulfatase: gnsa, gnsb.
Step 5: (Gal)1 (GlcNAc)2 (S)1 => (Gal)1 (GlcNAc)1 (S)1. G13074 + H2O <=> G01391 + N-Acetyl-D-glucosamine (R07809, EC 3.2.1.52). Catalysed by hexosaminidase: hexa (134021465), hexb (134033340).
* Alternative to steps 4-5: (Gal)1 (GlcNAc)2 (S)2 => (Gal)1 (GlcNAc)1 (S)1. G13073 + H2O <=> G01391 + N-Acetyl-D-glucosamine 6-sulfate (R07810, EC 3.2.1.52). Catalysed by hexosaminidase: hexa, hexb.

## Dermatan sulfate degradation (module M00076, complete in this genome)
Step 1: Dermatan sulfate => (GalNAc)2 (GlcA)1 (LIdoA)1 (S)3. Reaction R07820. No gene is listed for this step.
Step 2: (GalNAc)2 (GlcA)1 (LIdoA)1 (S)3 => (GalNAc)2 (GlcA)1 (LIdoA)1 (S)2. G13041 + H2O <=> G13042 + Sulfate (R07821, EC 3.1.6.13). Catalysed by iduronate 2-sulfatase: ids.
Step 3: (GalNAc)2 (GlcA)1 (LIdoA)1 (S)2 => (GalNAc)2 (GlcA)1 (S)2. G13042 + H2O <=> G12336 + L-Iduronic acid (R07822, EC 3.2.1.76). Catalysed by L-iduronidase: idua.
Step 4: (GalNAc)2 (GlcA)1 (S)2 => (GalNAc)2 (GlcA)1 (S)1. G12336 + H2O <=> G13043 + Sulfate (R07823, EC 3.1.6.12). Catalysed by arylsulfatase B: arsb (134038865).
Step 5: (GalNAc)2 (GlcA)1 (S)1 => DWA-2. G13043 + H2O <=> DWA-2 + N-Acetylgalactosamine (R07824, EC 3.2.1.35). Catalysed by hyaluronoglucosaminidase: si:dkey-72l14.3 (134018424), hyal3 (134018428), hyal1 (134018672), hyal2a (134018681), 134020653, hyal4 (134021254), hyal6 (134021256), 134021258, 134026592, 134038075.

## Further reactions
* (GalNAc)2 (GlcA)1 (S)2 => DWA-2. G12336 + H2O <=> DWA-2 + N-Acetylgalactosamine 4-sulfate (R07825, EC 3.2.1.35). Catalysed by hyaluronoglucosaminidase: si:dkey-72l14.3, hyal3, hyal1, hyal2a, 134020653, hyal4, hyal6, 134021258, 134026592, 134038075.
* Hyaluronic acid => (GlcA)2 (GlcNAc)2. Hyaluronic acid + H2O <=> Hyaluronic acid + G00526 (R10905, EC 3.2.1.35). Catalysed by hyaluronoglucosaminidase: si:dkey-72l14.3, hyal3, hyal1, hyal2a, 134020653, hyal4, hyal6, 134021258, 134026592, 134038075.
* (GlcA)2 (GlcNAc)2 => (GlcA)1 (GlcNAc)2. G00526 + H2O <=> G00711 + D-Glucuronate (R10830, EC 3.2.1.31). Catalysed by beta-glucuronidase: gusb.

## Modules complete in this genome
* Dermatan sulfate degradation (M00076)
* Chondroitin sulfate degradation (M00077)
* Heparan sulfate degradation (M00078)
* Keratan sulfate degradation (M00079)
